Cell wall organisation > cutin and suberin > cuticular lipid formation > alkane-forming pathway > CER1-CER3 alkane-forming complex > electron supply module
Tripterygium wilfordii, MapMan bin assignment (PLAZA 5.0)

Identifier: 21.9.1.7.1.3
Parent bin: Cell wall organisation > cutin and suberin > cuticular lipid formation > alkane-forming pathway > CER1-CER3 alkane-forming complex
Child terms with annotated genes: Cell wall organisation > cutin and suberin > cuticular lipid formation > alkane-forming pathway > CER1-CER3 alkane-forming complex > electron supply module > NADH:cytochrome-b5 reductase (CBR) (3); Cell wall organisation > cutin and suberin > cuticular lipid formation > alkane-forming pathway > CER1-CER3 alkane-forming complex > electron supply module > electron shuttle hemoprotein (Cyt-b5) (10)

Cell wall organisation > cutin and suberin > cuticular lipid formation > alkane-forming pathway > CER1-CER3 alkane-forming complex > electron supply module > NADH:cytochrome-b5 reductase (CBR) (3):
- TWI60G0536
- TWI79G0752
- TWI32G0011

Cell wall organisation > cutin and suberin > cuticular lipid formation > alkane-forming pathway > CER1-CER3 alkane-forming complex > electron supply module > electron shuttle hemoprotein (Cyt-b5) (10):
- TWI36G0168
- TWI59G1166
- TWI14G1407
- TWI39G0841
- TWI12G1372
- TWI09G0538
- TWI12G1118
- TWI75G0732
- TWI18G0687
- TWI79G1333
